Cell cycle organisation > DNA replication > preinitiation > DNA topoisomerase (TOP1)
Citrus clementina, MapMan bin assignment (PLAZA 5.0)

Identifier: 13.2.1.5
Parent bin: Cell cycle organisation > DNA replication > preinitiation

Genes assigned to this bin (1):
- LOC18054953 (DNA topoisomerase 1 beta)
